Organism: Mus musculus (translated from human by orthology)

Regulation collected from pathway and interaction resources:
- Ahr induces transcription of [this gene product] [ExTRI, GEREDB, Pavlidis2021; PMID 17569794, 22531821]
- Foxp3 (Forkhead box protein P3) regulates transcription of [this gene product] [HTRIdb; PMID 20554955]
- Binding partners, no direction known: Cbr3 [HINT, IntAct; PMID 26496610, 33961781]; Ercc8 [HPRD, SPIKE; PMID 16169070]; Prkab1 [HINT, SPIKE; PMID 17353931, 20562859, 17145710]

Target: Cbr1b
Identifier: A0A1B0GRG8